Pathway: Benzoate degradation - Halomonas elongata
KEGG pathway hel00362
Organism: Halomonas elongata (Prokaryotes > Bacteria > other Gammaproteobacteria > Halomonas)
Projected from a reference pathway through KEGG orthologs, so not all of it need apply to this organism.
Class: Metabolism > Xenobiotics biodegradation and metabolism

[Reactions]
* 2-Oxo-2,3-dihydrofuran-5-acetate => 3-Oxoadipate. 2-Oxo-2,3-dihydrofuran-5-acetate + H2O <=> 3-Oxoadipate (R02991, EC 3.1.1.24). Catalysed by 3-oxoadipate enol-lactonase / 4-carboxymuconolactone decarboxylase: HELO_3958.
* 3-Oxoadipyl-CoA => Succinyl-CoA + Acetyl-CoA. Succinyl-CoA + Acetyl-CoA <=> CoA + 3-Oxoadipyl-CoA (R00829, EC 2.3.1.16, 2.3.1.174). Catalysed by acetyl-CoA acyltransferase: fadA (HELO_1759); 3-oxoadipyl-CoA thiolase: pcaF (HELO_3960).
* 3,4-Dihydroxybenzoate => 3-Carboxy-cis,cis-muconate. 3,4-Dihydroxybenzoate + Oxygen <=> 3-Carboxy-cis,cis-muconate (R01631, EC 1.13.11.3). Catalysed by protocatechuate 3,4-dioxygenase, alpha subunit: pcaG (HELO_3955); protocatechuate 3,4-dioxygenase, beta subunit: pcaH (HELO_3956).
* 3-Carboxy-cis,cis-muconate => 2-Carboxy-2,5-dihydro-5-oxofuran-2-acetate. 2-Carboxy-2,5-dihydro-5-oxofuran-2-acetate <=> 3-Carboxy-cis,cis-muconate (R03307, EC 5.5.1.2). Catalysed by 3-carboxy-cis,cis-muconate cycloisomerase: pcaB (HELO_3963).
* 2-Carboxy-2,5-dihydro-5-oxofuran-2-acetate <=> 2-Oxo-2,3-dihydrofuran-5-acetate. 2-Carboxy-2,5-dihydro-5-oxofuran-2-acetate <=> 2-Oxo-2,3-dihydrofuran-5-acetate + CO2 (R03470, EC 4.1.1.44). Catalysed by 4-carboxymuconolactone decarboxylase: HELO_1856; 3-oxoadipate enol-lactonase / 4-carboxymuconolactone decarboxylase: HELO_3958.
* 4-Hydroxybenzoate <=> 3,4-Dihydroxybenzoate. 4-Hydroxybenzoate + Oxygen + NADPH + H+ <=> 3,4-Dihydroxybenzoate + NADP+ + H2O (R01298, EC 1.14.13.2). Catalysed by p-hydroxybenzoate 3-monooxygenase: pobA (HELO_3929).
* 4-Hydroxybenzoyl-CoA => 4-Hydroxybenzoate. 4-Hydroxybenzoyl-CoA + H2O <=> 4-Hydroxybenzoate + CoA (R01301, EC 3.1.2.23). Catalysed by 4-hydroxybenzoyl-CoA thioesterase: HELO_3952.
* 3-Hydroxypimeloyl-CoA => 3-Oxopimeloyl-CoA. 3-Hydroxypimeloyl-CoA + NAD+ <=> 3-Oxopimeloyl-CoA + NADH + H+ (R05305, EC 1.1.1.35). Catalysed by 3-hydroxyacyl-CoA dehydrogenase / enoyl-CoA hydratase / 3-hydroxybutyryl-CoA epimerase / enoyl-CoA isomerase: fadB (HELO_1758).
* 3-Oxopimeloyl-CoA => Glutaryl-CoA. 3-Oxopimeloyl-CoA + CoA <=> Glutaryl-CoA + Acetyl-CoA (R05586, EC 2.3.1.16). Catalysed by acetyl-CoA acyltransferase: fadA.
* Glutaryl-CoA => Crotonoyl-CoA. Glutaryl-CoA + Electron-transferring flavoprotein <=> Crotonoyl-CoA + Reduced electron-transferring flavoprotein + CO2 (R02488, EC 1.3.8.6). Catalysed by glutaryl-CoA dehydrogenase: gcdH (HELO_2426).
* Crotonoyl-CoA => (S)-3-Hydroxybutanoyl-CoA. (S)-3-Hydroxybutanoyl-CoA <=> Crotonoyl-CoA + H2O (R03026, EC 4.2.1.17). Catalysed by 3-hydroxyacyl-CoA dehydrogenase / enoyl-CoA hydratase / 3-hydroxybutyryl-CoA epimerase / enoyl-CoA isomerase: fadB.
* Acetoacetyl-CoA => Acetyl-CoA. 2 Acetyl-CoA <=> CoA + Acetoacetyl-CoA (R00238, EC 2.3.1.16, 2.3.1.9). Catalysed by acetyl-CoA C-acetyltransferase: thlA (HELO_2140), phbA (HELO_4131); acetyl-CoA acyltransferase: fadA.
* Glutaconyl-1-CoA => Crotonoyl-CoA. Glutaconyl-1-CoA <=> Crotonoyl-CoA + CO2 (R03028, EC 1.3.8.6, 7.2.4.5). Catalysed by carboxybiotin decarboxylase: oadB (HELO_3734).

[Compounds on the reference map, across all species]
Pyruvate; Acetyl-CoA; Oxaloacetate; Acetaldehyde; Catechol; Succinyl-CoA; Phenol; 4-Hydroxybenzoate; Benzoate; 2,3-Dihydroxybenzoate; 3,4-Dihydroxybenzoate; Acetoacetyl-CoA; Benzoyl-CoA; Glutaryl-CoA; Hydroquinone; 3-Hydroxybenzoate; 2-Hydroxy-2,4-pentadienoate; 2,5-Dihydroxybenzoate; 2-Hydroxymuconate semialdehyde; 3-Oxoadipate; Crotonoyl-CoA; Pimeloyl-CoA; (S)-3-Hydroxybutanoyl-CoA; 3-Carboxy-cis,cis-muconate; 2-Carboxy-2,5-dihydro-5-oxofuran-2-acetate; Benzene; Resorcinol; 2-Maleylacetate; 3-Oxoadipyl-CoA; Glutaconyl-1-CoA; cis,cis-Muconate; 2-Hydroxymuconate; 4-Methoxybenzoate; Benzene-1,2,4-triol; 4-Hydroxybenzoyl-CoA; gamma-Oxalocrotonate; 2-Oxo-2,3-dihydrofuran-5-acetate; 4-Hydroxy-2-oxopentanoate; 2-Pyrone-4,6-dicarboxylate; 3-Hydroxy-cis,cis-muconate; 4-Oxocyclohexanecarboxylate; cis-1,2-Dihydrobenzene-1,2-diol; 4-Carboxy-4-hydroxy-2-oxoadipate; (1E,3E)-4-Hydroxybuta-1,3-diene-1,2,4-tricarboxylate; trans-4-Hydroxycyclohexanecarboxylate; (1E)-4-Oxobut-1-ene-1,2,4-tricarboxylate; 3-Carboxy-2-hydroxymuconate semialdehyde; 4-Carboxy-2-hydroxymuconate semialdehyde; 3-Carboxy-2,5-dihydro-5-oxofuran-2-acetate; 2-Hydroxy-2-hydropyrone-4,6-dicarboxylate; Parapyruvate; 4-Methylene-2-oxoglutarate; (1R,6S)-1,6-Dihydroxycyclohexa-2,4-diene-1-carboxylate; Cyclohexa-1,5-diene-1-carbonyl-CoA; 2-Aminobenzenesulfonate; 3-Sulfocatechol; 3-Hydroxypimeloyl-CoA; 3-Oxopimeloyl-CoA; 6-Carboxyhex-2-enoyl-CoA; 6-Hydroxycyclohex-1-ene-1-carbonyl-CoA; Cyclohexa-2,5-diene-1-carbonyl-CoA; Cyclohexa-1,4-diene-1-carbonyl-CoA; Cyclohex-1-ene-1-carbonyl-CoA; 2-Hydroxycyclohexane-1-carbonyl-CoA; 2-Oxocyclohexane-1-carbonyl-CoA; 6-Oxocyclohex-1-ene-1-carbonyl-CoA; Cyclohexane-1-carboxylate; Cyclohexane-1-carbonyl-CoA; 5-Carboxy-2-pentenoyl-CoA; (S)-5-Oxo-2,5-dihydrofuran-2-acetate; 3,4-Didehydroadipyl-CoA; 3,4-Didehydroadipyl-CoA semialdehyde; 2,3-Epoxy-2,3-dihydrobenzoyl-CoA; 2,6-Dihydroxybenzoate; cis-4-Hydroxycyclohexane-1-carboxylate; 4-Oxocyclohex-2-ene-1-carboxylate; 4-Oxocyclohex-2,5-dienecarboxylate

[Related pathways]
* Glycolysis / Gluconeogenesis; Citrate cycle (TCA cycle); Tyrosine metabolism; Phenylalanine metabolism; Chlorocyclohexane and chlorobenzene degradation; Aminobenzoate degradation; Folate biosynthesis
